Phytohormone action > salicylic acid > biosynthesis > isochorismate synthase
Zea mays, MapMan bin assignment (MapMan store resource 537)

Identifier: 11.8.1.1
Parent bin: Phytohormone action > salicylic acid > biosynthesis

Genes assigned to this bin (1):
- LOC100275708 (Isochorismate synthase 2 chloroplastic)
